Organism: Aminipila luticellarii JN-18, genome GCF_004103735.1 (Clostridia); 10 of 15 orthologous groups of one pathway present.

- FabD, Malonyl CoA-acyl carrier protein transacylase (COG0331; EC 2.3.1.39): EQM06_RS11530 (WP_128746508.1, 331 aa)
- FabH, 3-oxoacyl-[acyl-carrier-protein] synthase III (COG0332; EC 2.3.1.41;EC 2.3.1.180): EQM06_RS11540 (WP_128746510.1, 334 aa)
- FabG, 3-oxoacyl-[acyl-carrier-protein] reductase (COG1028; EC 1.1.1.100): EQM06_RS02655 (WP_128744871.1, 299 aa), EQM06_RS02670 (WP_128744874.1, 255 aa), EQM06_RS10210 (WP_128746341.1, 289 aa), EQM06_RS10680 (WP_128746426.1, 262 aa), EQM06_RS11525 (WP_128746507.1, 246 aa)
- FabA, 3-hydroxymyristoyl/3-hydroxydecanoyl-[acyl carrier protein] dehydratase (COG0764; EC 4.2.1.59): EQM06_RS11515 (WP_128746860.1, 139 aa)
- FabB, 3-oxoacyl-[acyl-carrier-protein] synthase (COG0304; EC 2.3.1.41): EQM06_RS11520 (WP_128746861.1, 413 aa)
- PaaJ, Acetyl-CoA acetyltransferase (COG0183; EC 2.3.1.9): EQM06_RS00085 (WP_128744399.1, 392 aa), EQM06_RS12075 (WP_128746608.1, 392 aa), EQM06_RS12630 (WP_128746705.1, 385 aa)
- FadB, 3-hydroxyacyl-CoA dehydrogenase (COG1250; EC 1.1.1.35): EQM06_RS00125 (WP_128744407.1, 314 aa), EQM06_RS01090 (WP_128744586.1, 282 aa), EQM06_RS05185 (WP_128745318.1, 295 aa), EQM06_RS10710 (WP_128746432.1, 316 aa)
- CaiD, Enoyl-CoA hydratase/carnithine racemase (COG1024; EC 4.2.1.17;EC 4.2.1.149): EQM06_RS07125 (WP_128745672.1, 258 aa), EQM06_RS12655 (WP_128746710.1, 287 aa)
- CaiA, Acyl-CoA dehydrogenase (COG1960; EC 1.3.99.-): EQM06_RS04415 (WP_128745180.1, 634 aa), EQM06_RS07260 (WP_128745698.1, 380 aa)
- AcpP, Acyl carrier protein (COG0236): EQM06_RS06990 (WP_164914384.1, 100 aa), EQM06_RS09165 (WP_128746116.1, 76 aa), EQM06_RS10770 (WP_128746442.1, 76 aa)
Not found in this genome: AccA (COG0825), AccB (COG0511), AccC (COG0439), AccD (COG0777), FabI (COG0623)

Pathway or system: Fatty acids biosynthesis.
